(R)-pantothenate biosynthesis in Pseudoalteromonas tunicata D2

Class: Cofactor biosynthesis. Proteins placed by automatic annotation (unreviewed entries).

Sub-pathway: (R)-pantoate from 3-methyl-2-oxobutanoate
Step 1 of 2: 3-methyl-2-oxobutanoate hydroxymethyltransferase (EC 2.1.2.11). Genes: panB (PTD2_13319, A4C748)
  (6R)-5,10-methylene-5,6,7,8-tetrahydrofolate + 3-methyl-2-oxobutanoate + H2O = 2-dehydropantoate + (6S)-5,6,7,8-tetrahydrofolate [RHEA:11824]
Step 2 of 2: 2-dehydropantoate 2-reductase (EC 1.1.1.169). Genes: PTD2_14294 (A4C7P3), PTD2_05345 (A4CDM7)
  (R)-pantoate + NADP(+) = 2-dehydropantoate + NADPH + H(+) [RHEA:16233]

Sub-pathway: (R)-pantothenate from (R)-pantoate and beta-alanine
Step 1 of 1: pantoate--beta-alanine ligase (AMP-forming) (EC 6.3.2.1). Genes: panC (PTD2_13324, A4C749)
  (R)-pantoate + beta-alanine + ATP = (R)-pantothenate + AMP + diphosphate + H(+) [RHEA:10912]
